Enzyme classification > EC_1 oxidoreductases > EC_1.17 oxidoreductase acting on CH or CH2 group
Pisum sativum, MapMan bin assignment (PLAZA 5.0)

Identifier: 50.1.16
Parent bin: Enzyme classification > EC_1 oxidoreductases

Genes assigned to this bin (8):
Psat1g056760, Psat1g058600, Psat2g103360, Psat2g182560, Psat3g078960, Psat4g027200, Psat5g059520, Psat5g236000
